Subunit: COL2A1
Organism: Homo sapiens

Predicted complexes listed under this subunit:
1. COL2A1, OSCAR [hu.MAP3]